Pathway: Naphthalene degradation - Planococcus plakortidis
KEGG pathway ppla00626
Organism: Planococcus plakortidis (Prokaryotes > Bacteria > Bacilli > Planococcus)
Projected from a reference pathway through KEGG orthologs, so not all of it need apply to this organism.
Class: Metabolism > Xenobiotics biodegradation and metabolism

## Reactions
* 1-Hydroxymethylnaphthalene => 1-Naphthaldehyde. 1-Hydroxymethylnaphthalene + NAD+ <=> 1-Naphthaldehyde + NADH + H+ (R06917, EC 1.1.1.1). Catalysed by S-(hydroxymethyl)glutathione dehydrogenase / alcohol dehydrogenase: BBI15_08720.
* (2-Naphthyl)methanol => 2-Naphthaldehyde. (2-Naphthyl)methanol + NAD+ <=> 2-Naphthaldehyde + NADH + H+ (R06927, EC 1.1.1.1). Catalysed by S-(hydroxymethyl)glutathione dehydrogenase / alcohol dehydrogenase: BBI15_08720.
